Organism: Denitratisoma oestradiolicum. Proteins placed by automatic annotation (unreviewed entries).

Member: dTDP-4-dehydrorhamnose 3,5-epimerase (EC 5.1.3.13). Genes: rmlC (DENOEST_0712, A0A6S6XV10), rfbC (DENOEST_3343, A0A6S6Y4Y2)
  dTDP-4-dehydro-6-deoxy-alpha-D-glucose = dTDP-4-dehydro-beta-L-rhamnose [RHEA:16969]
Member: dTDP-4-dehydrorhamnose reductase (EC 1.1.1.133). Genes: rmlD (DENOEST_0713, A0A6S6Y5P4)
  dTDP-beta-L-rhamnose + NADP(+) = dTDP-4-dehydro-beta-L-rhamnose + NADPH + H(+) [RHEA:21796]

Pathway: dTDP-L-rhamnose biosynthesis (carbohydrate biosynthesis) in Denitratisoma oestradiolicum.
